Glyoxylate and dicarboxylate metabolism - Caminicella sporogenes
KEGG pathway cspo00630
Organism: Caminicella sporogenes (Prokaryotes > Bacteria > Clostridia > Caminicella)
Genes are placed on KEGG's reference pathway by orthology. The organism may not use every step.
Class: Metabolism > Carbohydrate metabolism

[Propanoyl-CoA metabolism, propanoyl-CoA => succinyl-CoA (module M00741, partly present)]
Step 1: Propanoyl-CoA => (S)-Methylmalonyl-CoA. Reaction R01859. No gene is listed for this step.
Step 2: (S)-Methylmalonyl-CoA => (R)-Methylmalonyl-CoA. (R)-Methylmalonyl-CoA <=> (S)-Methylmalonyl-CoA (R02765, EC 5.1.99.1). Catalysed by methylmalonyl-CoA/ethylmalonyl-CoA epimerase: mce (QNI18_03285).
Step 3: (R)-Methylmalonyl-CoA <=> Succinyl-CoA (R00833, EC 5.4.99.2). Catalysed by methylmalonyl-CoA mutase, N-terminal domain: QNI18_03300; methylmalonyl-CoA mutase, C-terminal domain: QNI18_03295.

[Further reactions]
Acetyl-CoA => Acetoacetyl-CoA. 2 Acetyl-CoA <=> CoA + Acetoacetyl-CoA (R00238, EC 2.3.1.9). Catalysed by acetyl-CoA C-acetyltransferase: QNI18_01010.
(2S)-Ethylmalonyl-CoA <=> (2R)-Ethylmalonyl-CoA (R09979, EC 5.1.99.1). Catalysed by methylmalonyl-CoA/ethylmalonyl-CoA epimerase: mce.
Glyoxylate + L-Glutamate => 2-Oxoglutarate + Glycine. Glycine + 2-Oxoglutarate <=> Glyoxylate + L-Glutamate (R00372, EC 2.6.1.-). Catalysed by 2-aminoadipate transaminase: QNI18_04305.
Glyoxylate => Glycine. L-Alanine + Glyoxylate <=> Pyruvate + Glycine (R00369, EC 2.6.1.-). Catalysed by 2-aminoadipate transaminase: QNI18_04305.
Glycine => L-Serine. 5,10-Methylenetetrahydrofolate + Glycine + H2O <=> Tetrahydrofolate + L-Serine (R00945, EC 2.1.2.1). Catalysed by glycine hydroxymethyltransferase: glyA (QNI18_04065).
Formate <=> CO2. Formate + NAD+ <=> H+ + CO2 + NADH (R00519, EC 1.17.1.9). Catalysed by formate dehydrogenase major subunit: QNI18_06950.
L-Glutamate => L-Glutamine. ATP + L-Glutamate + Ammonia <=> ADP + Orthophosphate + L-Glutamine (R00253, EC 6.3.1.2). Catalysed by glutamine synthetase: QNI18_11525.
